Myo-inositol degradation into D-glucuronate in Aspergillus hiratsukae

Class: Polyol metabolism. Proteins placed by automatic annotation (unreviewed entries).

Sub-pathway: D-glucuronate from myo-inositol
Step 1 of 1: inositol oxygenase (EC 1.13.99.1). Genes: CNMCM5793_006805 (A0A8H6P5D4), CNMCM5793_002916 (A0A8H6UBV4)
  myo-inositol + O2 = D-glucuronate + H2O + H(+) [RHEA:23696]
